Alanine, aspartate and glutamate metabolism - Streptomyces pristinaespiralis
KEGG pathway spri00250
Organism: Streptomyces pristinaespiralis (Prokaryotes > Bacteria > Actinomycetota > Streptomyces)
Genes are placed on KEGG's reference pathway by orthology. The organism may not use every step.
Class: Metabolism > Amino acid metabolism

## GABA (gamma-Aminobutyrate) shunt (module M00027, complete in this genome)
(1) L-Glutamate => 4-Aminobutanoate. L-Glutamate <=> 4-Aminobutanoate + CO2 (R00261, EC 4.1.1.15). Catalysed by glutamate decarboxylase: SPRI_3436.
(2) 4-Aminobutanoate <=> Succinate semialdehyde. 4-Aminobutanoate + 2-Oxoglutarate <=> Succinate semialdehyde + L-Glutamate (R01648, EC 2.6.1.19). Catalysed by 4-aminobutyrate aminotransferase: SPRI_1371; 4-aminobutyrate aminotransferase / (S)-3-amino-2-methylpropionate transaminase / 5-aminovalerate transaminase: SPRI_2209.
(3) Succinate semialdehyde => Succinate. Succinate semialdehyde + NAD+ + H2O <=> Succinate + NADH + H+ (R00713, EC 1.2.1.16). Catalysed by succinate-semialdehyde dehydrogenase / glutarate-semialdehyde dehydrogenase: SPRI_3108, SPRI_6706. Alternatively: Succinate semialdehyde + NADP+ + H2O <=> Succinate + NADPH + H+ (R00714, EC 1.2.1.16, 1.2.1.79). Catalysed by succinate-semialdehyde dehydrogenase / glutarate-semialdehyde dehydrogenase: SPRI_3108, SPRI_6706.

## Further reactions
* L-Glutamate <=> Ammonia + 2-Oxoglutarate. L-Glutamate + NAD+ + H2O <=> 2-Oxoglutarate + Ammonia + NADH + H+ (R00243, EC 1.4.1.2). Catalysed by glutamate dehydrogenase: SPRI_4557.
* L-Glutamate <=> Ammonia + 2-Oxoglutarate. L-Glutamate + NADP+ + H2O <=> 2-Oxoglutarate + Ammonia + NADPH + H+ (R00248, EC 1.4.1.13, 1.4.1.4). Catalysed by glutamate dehydrogenase (NADP+): SPRI_1893; glutamate synthase (NADPH) large chain: SPRI_5483; glutamate synthase (NADPH) small chain: SPRI_5484, SPRI_5656.
* L-Glutamine + 2-Oxoglutarate => L-Glutamate. 2 L-Glutamate + NADP+ <=> L-Glutamine + 2-Oxoglutarate + NADPH + H+ (R00114, EC 1.4.1.13). Catalysed by glutamate synthase (NADPH) large chain: SPRI_5483; glutamate synthase (NADPH) small chain: SPRI_5484, SPRI_5656.
* L-Glutamate => L-Glutamine. ATP + L-Glutamate + Ammonia <=> ADP + Orthophosphate + L-Glutamine (R00253, EC 6.3.1.2). Catalysed by glutamine synthetase: SPRI_5270, SPRI_5291, SPRI_5302, SPRI_5942.
* L-Glutamine => Ammonia + L-Glutamate. L-Glutamine + H2O <=> L-Glutamate + Ammonia (R00256, EC 3.5.1.2, 6.3.5.5). Catalysed by glutaminase: SPRI_3286; carbamoyl-phosphate synthase large subunit: SPRI_6085; carbamoyl-phosphate synthase small subunit: SPRI_6084; phosphoribosylformylglycinamidine synthase subunit PurQ / glutaminase: SPRI_3931.
* L-Glutamine => Carbamoyl phosphate. 2 ATP + L-Glutamine + HCO3- + H2O <=> 2 ADP + Orthophosphate + L-Glutamate + Carbamoyl phosphate (R00575, EC 6.3.5.5). Catalysed by carbamoyl-phosphate synthase large subunit: SPRI_6085; carbamoyl-phosphate synthase small subunit: SPRI_6084.
* L-Glutamine => D-Glucosamine 6-phosphate. L-Glutamine + D-Fructose 6-phosphate <=> L-Glutamate + D-Glucosamine 6-phosphate (R00768, EC 2.6.1.16). Catalysed by glutamine---fructose-6-phosphate transaminase (isomerizing): SPRI_2638, SPRI_3150, SPRI_4754.
* L-Glutamine => 5-Phosphoribosylamine. 5-Phosphoribosylamine + Diphosphate + L-Glutamate <=> L-Glutamine + 5-Phospho-alpha-D-ribose 1-diphosphate + H2O (R01072, EC 2.4.2.14). Catalysed by amidophosphoribosyltransferase: SPRI_3937.
* (S)-1-Pyrroline-5-carboxylate <=> L-Glutamate. (S)-1-Pyrroline-5-carboxylate + NAD+ + 2 H2O <=> L-Glutamate + NADH + H+ (R00707, EC 1.2.1.88). Catalysed by 1-pyrroline-5-carboxylate dehydrogenase: SPRI_2348.
* (S)-1-Pyrroline-5-carboxylate <=> L-Glutamate. (S)-1-Pyrroline-5-carboxylate + NADP+ + 2 H2O <=> L-Glutamate + NADPH + H+ (R00708, EC 1.2.1.88). Catalysed by 1-pyrroline-5-carboxylate dehydrogenase: SPRI_2348.
* L-Alanine <=> Pyruvate. L-Alanine + 2-Oxoglutarate <=> Pyruvate + L-Glutamate (R00258, EC 2.6.1.2). Catalysed by alanine-synthesizing transaminase: SPRI_2901.
* Pyruvate => L-Alanine. L-Alanine + NAD+ + H2O <=> Pyruvate + Ammonia + NADH + H+ (R00396, EC 1.4.1.1). Catalysed by alanine dehydrogenase: SPRI_3499, SPRI_5752.
* L-Aspartate <=> Oxaloacetate. L-Aspartate + 2-Oxoglutarate <=> Oxaloacetate + L-Glutamate (R00355, EC 2.6.1.1). Catalysed by aspartate aminotransferase: SPRI_3209.
* L-Aspartate => Oxaloacetate. L-Aspartate + H2O + Oxygen <=> Oxaloacetate + Ammonia + Hydrogen peroxide (R00357, EC 1.4.3.16). Catalysed by L-aspartate oxidase: SPRI_3402.
* L-Aspartate <=> L-Asparagine. ATP + L-Aspartate + L-Glutamine + H2O <=> AMP + Diphosphate + L-Asparagine + L-Glutamate (R00578, EC 6.3.5.4). Catalysed by asparagine synthase (glutamine-hydrolysing): SPRI_1169, SPRI_2004.
* L-Aspartate => N6-(1,2-Dicarboxyethyl)-AMP. GTP + IMP + L-Aspartate <=> GDP + Orthophosphate + N6-(1,2-Dicarboxyethyl)-AMP (R01135, EC 6.3.4.4). Catalysed by adenylosuccinate synthase: SPRI_3580.
* N6-(1,2-Dicarboxyethyl)-AMP => Fumarate. N6-(1,2-Dicarboxyethyl)-AMP <=> Fumarate + AMP (R01083, EC 4.3.2.2). Catalysed by adenylosuccinate lyase: SPRI_6278.
* L-Aspartate => N-Carbamoyl-L-aspartate. Carbamoyl phosphate + L-Aspartate <=> Orthophosphate + N-Carbamoyl-L-aspartate (R01397, EC 2.1.3.2). Catalysed by aspartate carbamoyltransferase catalytic subunit: SPRI_6081.
* L-Aspartate => N-(L-Arginino)succinate. ATP + L-Citrulline + L-Aspartate <=> AMP + Diphosphate + N-(L-Arginino)succinate (R01954, EC 6.3.4.5). Catalysed by argininosuccinate synthase: SPRI_5989.
* N-(L-Arginino)succinate => Fumarate. N-(L-Arginino)succinate <=> Fumarate + L-Arginine (R01086, EC 4.3.2.1). Catalysed by argininosuccinate lyase: SPRI_5990.

## Modules complete in this genome
* GABA (gamma-Aminobutyrate) shunt (M00027)
